Ubiquinone and other terpenoid-quinone biosynthesis - Salinicoccus sp. HZC-1
KEGG pathway sahz00130
Organism: Salinicoccus sp. HZC-1 (Prokaryotes > Bacteria > Bacilli > Salinicoccus)
Derived from the reference map by orthology, which does not show that the pathway is active here.
Only part of this genome's gene assignments is listed here.
Class: Metabolism > Metabolism of cofactors and vitamins

Reactions
- Isochorismate => 2-Succinyl-5-enolpyruvyl-6-hydroxy-3-cyclohexene-1-carboxylate. Isochorismate + 2-Oxoglutarate <=> 2-Succinyl-5-enolpyruvyl-6-hydroxy-3-cyclohexene-1-carboxylate + CO2 (R08165, EC 2.2.1.9). Catalysed by 2-succinyl-5-enolpyruvyl-6-hydroxy-3-cyclohexene-1-carboxylate synthase: menD (ACKRAT_08540).
- (1R,6R)-6-Hydroxy-2-succinylcyclohexa-2,4-diene-1-carboxylate => 2-Succinylbenzoate. 2-Succinylbenzoate + H2O <=> (1R,6R)-6-Hydroxy-2-succinylcyclohexa-2,4-diene-1-carboxylate (R04031, EC 4.2.1.113). Catalysed by o-succinylbenzoate synthase: menC (ACKRAT_12470).
- 2-Succinylbenzoate => 2-Succinylbenzoyl-CoA. ATP + 2-Succinylbenzoate + CoA <=> AMP + Diphosphate + 2-Succinylbenzoyl-CoA (R04030, EC 6.2.1.26). Catalysed by o-succinylbenzoate---CoA ligase: menE (ACKRAT_08525).
- 2-Succinylbenzoyl-CoA <=> 1,4-Dihydroxy-2-naphthoyl-CoA. 2-Succinylbenzoyl-CoA <=> 1,4-Dihydroxy-2-naphthoyl-CoA + H2O (R07263, EC 4.1.3.36). Catalysed by naphthoate synthase: menB (ACKRAT_08530).
- Phylloquinone => Phylloquinol. Phylloquinone + NADH + H+ <=> Phylloquinol + NAD+ (R03816, EC 1.6.5.2). Catalysed by NAD(P)H dehydrogenase (quinone): wrbA (ACKRAT_01410).
- Menaquinone => Menaquinol. Menaquinone + H+ + NADH <=> Menaquinol + NAD+ (R02964, EC 1.6.5.2). Catalysed by NAD(P)H dehydrogenase (quinone): wrbA.

Modules complete in this genome
- Menaquinone biosynthesis, chorismate (+ polyprenyl-PP) => menaquinol (M00116)
